# RNA biosynthesis > DNA-dependent RNA polymerase (Pol) complexes

Organism: Phyllostachys edulis
Source: MapMan bin assignment (PLAZA 5.0)

RNA biosynthesis > DNA-dependent RNA polymerase (Pol) complexes > Pol I catalytic components (3):
- PH02Gene36534
- PH02Gene46259
- PH02Gene14844

RNA biosynthesis > DNA-dependent RNA polymerase (Pol) complexes > Pol II catalytic components (3):
PH02Gene40494, PH02Gene02551, PH02Gene42055

RNA biosynthesis > DNA-dependent RNA polymerase (Pol) complexes > Pol III catalytic components (3):
- PH02Gene03209
- PH02Gene31335
- PH02Gene46587

RNA biosynthesis > DNA-dependent RNA polymerase (Pol) complexes > Pol IV catalytic components (4):
- PH02Gene01920
- PH02Gene31621
- PH02Gene33744
- PH02Gene36582

RNA biosynthesis > DNA-dependent RNA polymerase (Pol) complexes > Pol V catalytic components (5):
- PH02Gene06864
- PH02Gene24736
- PH02Gene31621
- PH02Gene33744
- PH02Gene36582

RNA biosynthesis > DNA-dependent RNA polymerase (Pol) complexes > Pol I-V shared regulatory components (37):
PH02Gene03175, PH02Gene03178, PH02Gene04528, PH02Gene05645, PH02Gene07385, PH02Gene08157, PH02Gene08366, PH02Gene09854, PH02Gene10592, PH02Gene11337, PH02Gene12383, PH02Gene14396, PH02Gene15004, PH02Gene16429, PH02Gene16730, PH02Gene16731, PH02Gene20736, PH02Gene25319, PH02Gene26189, PH02Gene27866, PH02Gene29269, PH02Gene29572, PH02Gene30088, PH02Gene30091, PH02Gene32034,
PH02Gene32539, PH02Gene33857, PH02Gene35606, PH02Gene41565, PH02Gene43945, PH02Gene45878, PH02Gene45979, PH02Gene47355, PH02Gene47470, PH02Gene48861, PH02Gene49278, PH02Gene49694

Identifier: 15.1
Parent bin: RNA biosynthesis
Child terms with annotated genes: RNA biosynthesis > DNA-dependent RNA polymerase (Pol) complexes > Pol I catalytic components (3); RNA biosynthesis > DNA-dependent RNA polymerase (Pol) complexes > Pol II catalytic components (3); RNA biosynthesis > DNA-dependent RNA polymerase (Pol) complexes > Pol III catalytic components (3); RNA biosynthesis > DNA-dependent RNA polymerase (Pol) complexes > Pol IV catalytic components (4); RNA biosynthesis > DNA-dependent RNA polymerase (Pol) complexes > Pol V catalytic components (5); RNA biosynthesis > DNA-dependent RNA polymerase (Pol) complexes > Pol I-V shared regulatory components (37)
